Galactose metabolism in Marinobacter halophilus

Class: Carbohydrate metabolism. Proteins placed by automatic annotation (unreviewed entries).

Member: UDP-glucose 4-epimerase (EC 5.1.3.2). Genes: galE (C7H08_15750, A0A2T1K933)
  UDP-alpha-D-glucose = UDP-alpha-D-galactose [RHEA:22168]
